A KEGG organism pathway
Organism: Frieseomelitta varia (Eukaryotes > Animals > Insects > Hymenoptera)
Projected from a reference pathway through KEGG orthologs, so not all of it need apply to this organism.

## Reactions
  Hydrogen selenide => Selenophosphoric acid. ATP + Hydrogen selenide + H2O <=> AMP + Selenophosphoric acid + Orthophosphate (R03595, EC 2.7.9.3). Catalysed by selenide, water dikinase: Sps1 (122535416).
  O-Phosphoseryl-tRNA(Sec) + Selenophosphoric acid => L-Selenocysteinyl-tRNA(Sec). O-Phosphoseryl-tRNA(Sec) + Selenophosphoric acid + H2O <=> L-Selenocysteinyl-tRNA(Sec) + 2 Orthophosphate (R08224, EC 2.9.1.2). Catalysed by O-phospho-L-seryl-tRNASec:L-selenocysteinyl-tRNA synthase: SecS (122534168).
  Selenate => Adenylyl selenate. ATP + Selenate <=> Diphosphate + Adenylyl selenate (R04929, EC 2.7.7.4). Catalysed by 3'-phosphoadenosine 5'-phosphosulfate synthase: Papss (122530666), 122536492.
  Se-Methyl-L-selenocysteine => Methaneselenol. Se-Methyl-L-selenocysteine + H2O <=> Pyruvate + Ammonia + Methaneselenol (R09366, EC 4.4.1.1, 4.4.1.13). Catalysed by kynurenine---oxoglutarate transaminase / cysteine-S-conjugate beta-lyase / glutamine---phenylpyruvate transaminase: Kyat (122535547); cystathionine gamma-lyase: Cth (122538295).
  Se-Methyl-L-selenocysteine => Methylselenopyruvate. Se-Methyl-L-selenocysteine + 4-Methylthio-2-oxobutanoic acid <=> Methylselenopyruvate + L-Methionine (R09373, EC 2.6.1.-). Catalysed by kynurenine---oxoglutarate transaminase / cysteine-S-conjugate beta-lyase / glutamine---phenylpyruvate transaminase: Kyat.
  L-Selenocystathionine => Selenohomocysteine. L-Selenocystathionine + H2O <=> Selenohomocysteine + Ammonia + Pyruvate (R04941, EC 4.4.1.13). Catalysed by kynurenine---oxoglutarate transaminase / cysteine-S-conjugate beta-lyase / glutamine---phenylpyruvate transaminase: Kyat.
  L-Selenomethionine => Methaneselenol. L-Selenomethionine + H2O <=> Methaneselenol + Ammonia + 2-Oxobutanoate (R04770, EC 4.4.1.1). Catalysed by cystathionine gamma-lyase: Cth.
  L-Selenomethionine => Selenomethionyl-tRNA(Met). ATP + L-Selenomethionine + tRNA(Met) <=> AMP + Diphosphate + Selenomethionyl-tRNA(Met) (R04773, EC 6.1.1.10). Catalysed by methionyl-tRNA synthetase: MetRS-m (122534240), MetRS (122536697).
  Selenite => Hydrogen selenide. Hydrogen selenide + 3 NADP+ + 3 H2O <=> Selenite + 3 NADPH + 5 H+ (R03596, EC 1.8.1.9). Catalysed by thioredoxin reductase (NADPH): Trxr1 (122537057).
  Methylselenic acid => Methaneselenol. 2 NADPH + 2 H+ + Methylselenic acid <=> 2 NADP+ + 2 H2O + Methaneselenol (R09372, EC 1.8.1.9). Catalysed by thioredoxin reductase (NADPH): Trxr1.

This pathway is Selenocompound metabolism - Frieseomelitta varia.
KEGG pathway fvi00450
Class: Metabolism > Metabolism of other amino acids
